Gluconeogenesis in Halanaerobium hydrogeniformans sapolanicus

Genome GCF_000166415.1 (Clostridia); 3 of 6 orthologous groups present.

- PpsA, Phosphoenolpyruvate synthase/pyruvate phosphate dikinase (COG0574; EC 2.7.9.1;EC 2.7.9.2): HALSA_RS00945 (WP_013404778.1, 873 aa), HALSA_RS09420 (WP_013406339.1, 873 aa)
  pyruvate + phosphate + ATP = phosphoenolpyruvate + AMP + diphosphate + H(+); pyruvate + ATP + H2O = phosphoenolpyruvate + AMP + phosphate + 2 H(+)
- FbpC, Fructose-1,6-bisphosphatase (COG3855; EC 3.1.3.11): HALSA_RS05900 (WP_013405682.1, 652 aa)
  beta-D-fructose 1,6-bisphosphate + H2O = beta-D-fructose 6-phosphate + phosphate
- SuhB, Archaeal fructose-1,6-bisphosphatase (COG0483; EC 3.1.3.11): HALSA_RS04715 (WP_013405464.1, 267 aa)
  beta-D-fructose 1,6-bisphosphate + H2O = beta-D-fructose 6-phosphate + phosphate
Not found in this genome: PckA (COG1866), PckG (COG1274), Fbp (COG0158)
